One subsystem of EMBL GEMs Nocardia thailandica NBRC 100428, a genome-scale metabolic model of Nocardia thailandica NBRC 100428: 7 reactions and 5 genes.
The model file names no subsystems; reactions are grouped by the subsystem or pathway that their identifiers have in BiGG, VMH, KEGG or MetaCyc, so a group may be only a fragment of its pathway.

1. 4 Hydroxyphenylpyruvateoxygen oxidoreductase, EC 1.13.11.27
   3-(4-Hydroxyphenyl)pyruvate + O2 -> CO2 + Homogentisate  (cytosol)
   Genes: WP_043658364.1

2. Homogentisateoxygen 1 2 oxidoreductase  decyclizing, EC 1.13.11.5
   O2 + Homogentisate -> H+ + 4 Maleylacetoacetate  (cytosol)
   Genes: WP_043658836.1

3. Maleylacetoacetate isomerase, EC 5.2.1.2
   4 Maleylacetoacetate -> 4 Fumarylacetoacetate  (cytosol)

4. Fumarylacetoacetase, EC 3.7.1.2
   H2O + 4 Fumarylacetoacetate -> Acetoacetate + Fumarate + H+  (cytosol)
   Genes: WP_052314362.1

5. 4 carboxy 2 hydroxymuconate 6 semialdehyde dehydrogenase, EC 1.2.1.60
   H2O + NAD+ + 2-Hydroxy-5-carboxymethylmuconate-Semialdehyde -> 2 H+ + NADH + 5-Carboxymethyl-2-hydroxymuconate  (cytosol)

6. 2-hydroxyhepta-2,4-diene-1,7-dioate isomerase
   2-Hydroxyhepta-2-4-dienedioate <-> 2-Oxohept-3-ene-1,7-dioate  (cytosol)
   Genes: WP_043655248.1

7. 2-oxo-hept-3-ene-1,7-dioate hydratase, EC 4.2.1.-
   H2O + 2-Oxohept-3-ene-1,7-dioate -> 2,4-Dihydroxyhept-2-enedioate  (cytosol)
   Genes: WP_083884861.1

Subsystem: Tyrosine metabolism